L-histidine biosynthesis in Pyrobaculum calidifontis JCM 11548

Class: Amino-acid biosynthesis. Proteins placed by automatic annotation (unreviewed entries).

Sub-pathway: L-histidine from 5-phospho-alpha-D-ribose 1-diphosphate
Step 4 of 9: 1-(5-phosphoribosyl)-5-[(5-phosphoribosylamino)methylideneamino]imidazole-4-carboxamide isomerase (EC 5.3.1.16). Genes: Pcal_0140 (A3MSG1)
  1-(5-phospho-beta-D-ribosyl)-5-[(5-phospho-beta-D-ribosylamino)methylideneamino]imidazole-4-carboxamide = 5-[(5-phospho-1-deoxy-D-ribulos-1-ylimino)methylamino]-1-(5-phospho-beta-D-ribosyl)imidazole-4-carboxamide [RHEA:15469]
Step 5 of 9: imidazole glycerol-phosphate synthase (EC 4.3.2.10). Genes: hisF (Pcal_0137, A3MSF8)
  5-[(5-phospho-1-deoxy-D-ribulos-1-ylimino)methylamino]-1-(5-phospho-beta-D-ribosyl)imidazole-4-carboxamide + L-glutamine = D-erythro-1-(imidazol-4-yl)glycerol 3-phosphate + 5-amino-1-(5-phospho-beta-D-ribosyl)imidazole-4-carboxamide + L-glutamate + H(+) [RHEA:24793]
Step 5 of 9: imidazole glycerol-phosphate synthase (EC 4.3.2.10); glutaminase (EC 3.5.1.2). Genes: hisH (Pcal_0130, A3MSF1)
  5-[(5-phospho-1-deoxy-D-ribulos-1-ylimino)methylamino]-1-(5-phospho-beta-D-ribosyl)imidazole-4-carboxamide + L-glutamine = D-erythro-1-(imidazol-4-yl)glycerol 3-phosphate + 5-amino-1-(5-phospho-beta-D-ribosyl)imidazole-4-carboxamide + L-glutamate + H(+) [RHEA:24793]
  L-glutamine + H2O = L-glutamate + NH4(+) [RHEA:15889]
